Multi-process regulation > UPR (Unfolded Protein Response) signalling > S1P/S2P-bZIP17/28 pathway
Glycine max, MapMan bin assignment (PLAZA 5.0)

Identifier: 27.11.2
Parent bin: Multi-process regulation > UPR (Unfolded Protein Response) signalling
Child terms with annotated genes: Multi-process regulation > UPR (Unfolded Protein Response) signalling > S1P/S2P-bZIP17/28 pathway > transcription factor protease (S1P) (2); Multi-process regulation > UPR (Unfolded Protein Response) signalling > S1P/S2P-bZIP17/28 pathway > transcription factor protease (S2P) (1); Multi-process regulation > UPR (Unfolded Protein Response) signalling > S1P/S2P-bZIP17/28 pathway > transcription factor (bZIP17/28) (2); Multi-process regulation > UPR (Unfolded Protein Response) signalling > S1P/S2P-bZIP17/28 pathway > regulatory co-chaperone (BAG7) (2)

Multi-process regulation > UPR (Unfolded Protein Response) signalling > S1P/S2P-bZIP17/28 pathway > transcription factor protease (S1P) (2):
- LOC100797547 (subtilisin-like protease SBT6.1)
- LOC100819188 (subtilisin-like protease SBT6.1)

Multi-process regulation > UPR (Unfolded Protein Response) signalling > S1P/S2P-bZIP17/28 pathway > transcription factor protease (S2P) (1):
LOC100809949

Multi-process regulation > UPR (Unfolded Protein Response) signalling > S1P/S2P-bZIP17/28 pathway > transcription factor (bZIP17/28) (2):
BZIP37, BZIP38

Multi-process regulation > UPR (Unfolded Protein Response) signalling > S1P/S2P-bZIP17/28 pathway > regulatory co-chaperone (BAG7) (2):
- CBP (putative calmodulin-binding protein)
- LOC100786683 (BAG family molecular chaperone regulator 7)
